MapMan bin: DNA damage response > nonhomologous end-joining (NHEJ) repair > Ku70-Ku80 helicase complex
Species: Phyllostachys edulis
Database: MapMan bin assignment (PLAZA 5.0)
Identifier: 14.4.1
Parent bin: DNA damage response > nonhomologous end-joining (NHEJ) repair
Child terms with annotated genes: DNA damage response > nonhomologous end-joining (NHEJ) repair > Ku70-Ku80 helicase complex > component KU70 (4); DNA damage response > nonhomologous end-joining (NHEJ) repair > Ku70-Ku80 helicase complex > component KU80 (1)

DNA damage response > nonhomologous end-joining (NHEJ) repair > Ku70-Ku80 helicase complex > component KU70 (4):
- PH02Gene20313
- PH02Gene23703
- PH02Gene08901
- PH02Gene20312

DNA damage response > nonhomologous end-joining (NHEJ) repair > Ku70-Ku80 helicase complex > component KU80 (1):
- PH02Gene21316
